Glycolysis in Kitasatospora atroaurantiaca

Class: Carbohydrate degradation. Proteins placed by automatic annotation (unreviewed entries).

Sub-pathway: D-glyceraldehyde 3-phosphate and glycerone phosphate from D-glucose
Step 2 of 4: glucose-6-phosphate isomerase (EC 5.3.1.9). Genes: pgi (FB465_2437, A0A561EP69)
  alpha-D-glucose 6-phosphate = beta-D-fructose 6-phosphate [RHEA:11816]
Step 3 of 4: 6-phosphofructokinase (EC 2.7.1.11). Genes: pfkA (FB465_0624, A0A561EJB3), pfkA (FB465_4827, A0A561EVR3)
  beta-D-fructose 6-phosphate + ATP = beta-D-fructose 1,6-bisphosphate + ADP + H(+) [RHEA:16109]
Step 4 of 4: fructose-bisphosphate aldolase (EC 4.1.2.13). Genes: FB465_3588 (A0A561ESB6)
  beta-D-fructose 1,6-bisphosphate = D-glyceraldehyde 3-phosphate + dihydroxyacetone phosphate [RHEA:14729]

Sub-pathway: D-glyceraldehyde 3-phosphate from glycerone phosphate
Step 1 of 1: triose-phosphate isomerase (EC 5.3.1.1). Genes: tpiA (FB465_5192, A0A561EWR5)
  D-glyceraldehyde 3-phosphate = dihydroxyacetone phosphate [RHEA:18585]

Sub-pathway: pyruvate from D-glyceraldehyde 3-phosphate
Step 2 of 5: phosphoglycerate kinase (EC 2.7.2.3). Genes: pgk (FB465_5191, A0A561EWQ8)
  (2R)-3-phosphoglycerate + ATP = (2R)-3-phospho-glyceroyl phosphate + ADP [RHEA:14801]
Step 3 of 5: phosphoglycerate mutase (2,3-diphosphoglycerate-dependent) (EC 5.4.2.11); phosphoglycerate mutase (2,3-diphosphoglycerate-independent) (EC 5.4.2.12). Genes: gpmA (FB465_3136, A0A561ER49)
  (2R)-2-phosphoglycerate = (2R)-3-phosphoglycerate [RHEA:15901]
Step 4 of 5: phosphopyruvate hydratase (EC 4.2.1.11). Genes: eno (FB465_4325, A0A561EUB6)
  (2R)-2-phosphoglycerate = phosphoenolpyruvate + H2O [RHEA:10164]
Step 5 of 5: pyruvate kinase (EC 2.7.1.40). Genes: FB465_1189 (A0A561EKX9), FB465_1499 (A0A561ELL9), FB465_4674 (A0A561EVC3)
  pyruvate + ATP = phosphoenolpyruvate + ADP + H(+) [RHEA:18157]
